Coenzyme metabolism > FMN/FAD biosynthesis > FAD pyrophosphatase
Dioscorea dumetorum, MapMan bin assignment (PLAZA 5.0)

Identifier: 7.10.12
Parent bin: Coenzyme metabolism > FMN/FAD biosynthesis

Genes assigned to this bin (1):
- DDU002G0134
